A KEGG organism pathway
Organism: Metarhizium brunneum (Eukaryotes > Fungi > Ascomycetes > Sordariomycetes)
Genes are placed on KEGG's reference pathway by orthology. The organism may not use every step.

Reaction sequence 1
Step 1: Dolichyl phosphate => N-Acetyl-D-glucosaminyldiphosphodolichol. UDP-N-acetyl-alpha-D-glucosamine + Dolichyl phosphate <=> UMP + N-Acetyl-D-glucosaminyldiphosphodolichol (R05969, EC 2.7.8.15). Catalysed by UDP-N-acetylglucosamine--dolichyl-phosphate N-acetylglucosaminephosphotransferase: ALG7 (26245235).
Step 2: N-Acetyl-D-glucosaminyldiphosphodolichol => N,N'-Chitobiosyldiphosphodolichol. UDP-N-acetyl-D-glucosamine + N-Acetyl-D-glucosaminyldiphosphodolichol <=> UDP + N,N'-Chitobiosyldiphosphodolichol (R05970, EC 2.4.1.141). Catalysed by beta-1,4-N-acetylglucosaminyltransferase: alg13 (26241565); beta-1,4-N-acetylglucosaminyltransferase: ALG14 (26243931).
Step 3: N,N'-Chitobiosyldiphosphodolichol => (GlcNAc)2 (Man)1 (PP-Dol)1. GDP-D-mannose + N,N'-Chitobiosyldiphosphodolichol <=> GDP + G00003 (R05972, EC 2.4.1.142). Catalysed by beta-1,4-mannosyltransferase: ALG1 (26237545).
Step 4: (GlcNAc)2 (Man)1 (PP-Dol)1 => (GlcNAc)2 (Man)2 (PP-Dol)1. GDP-D-mannose + G00003 <=> GDP + G00004 (R05973, EC 2.4.1.132). Catalysed by alpha-1,3/alpha-1,6-mannosyltransferase: alg-2 (26243939).
Step 5: (GlcNAc)2 (Man)2 (PP-Dol)1 => (GlcNAc)2 (Man)3 (PP-Dol)1. GDP-D-mannose + G00004 <=> GDP + G00005 (R06238, EC 2.4.1.257). Catalysed by alpha-1,3/alpha-1,6-mannosyltransferase: alg-2.
Step 6: (GlcNAc)2 (Man)3 (PP-Dol)1 => (GlcNAc)2 (Man)4 (PP-Dol)1. G00005 + GDP-D-mannose <=> G10526 + GDP (R06127, EC 2.4.1.131). Catalysed by alpha-1,2-mannosyltransferase: alg-11 (26241866).
Step 7: (GlcNAc)2 (Man)4 (PP-Dol)1 => (GlcNAc)2 (Man)5 (PP-Dol)1. G10526 + GDP-D-mannose <=> G00006 + GDP (R06128, EC 2.4.1.131). Catalysed by alpha-1,2-mannosyltransferase: alg-11.
Step 8: (GlcNAc)2 (Man)5 (PP-Dol)1 => (GlcNAc)2 (Man)6 (PP-Dol)1. Dolichyl phosphate D-mannose + G00006 <=> Dolichyl phosphate + G10595 (R06258, EC 2.4.1.258). Catalysed by alpha-1,3-mannosyltransferase: alg-3 (26238087).
Step 9: (GlcNAc)2 (Man)6 (PP-Dol)1 => (GlcNAc)2 (Man)7 (PP-Dol)1. Dolichyl phosphate D-mannose + G10595 <=> Dolichyl phosphate + G10596 (R06259, EC 2.4.1.259). Catalysed by alpha-1,2-mannosyltransferase: alg9 (26237881).
Step 10: (GlcNAc)2 (Man)7 (PP-Dol)1 => (GlcNAc)2 (Man)8 (PP-Dol)1. Dolichyl phosphate D-mannose + G10596 <=> Dolichyl phosphate + G10597 (R06260, EC 2.4.1.260). Catalysed by alpha-1,6-mannosyltransferase: Alg12 (26240838).
Step 11: (GlcNAc)2 (Man)8 (PP-Dol)1 => (GlcNAc)2 (Man)9 (PP-Dol)1. Dolichyl phosphate D-mannose + G10597 <=> Dolichyl phosphate + G00007 (R06261, EC 2.4.1.261). Catalysed by alpha-1,2-mannosyltransferase: alg9.
Step 12: From the substrate of step 1: Dolichyl phosphate => Dolichyl beta-D-glucosyl phosphate. UDP-glucose + Dolichyl phosphate <=> UDP + Dolichyl beta-D-glucosyl phosphate (R01005, EC 2.4.1.117). Catalysed by dolichyl-phosphate beta-glucosyltransferase: alg5 (26237826).
Step 13: Dolichyl beta-D-glucosyl phosphate + (GlcNAc)2 (Man)9 (PP-Dol)1 => (Glc)1 (GlcNAc)2 (Man)9 (PP-Dol)1. Dolichyl D-glucosyl phosphate + G00007 <=> Dolichyl phosphate + G10598 (R06262, EC 2.4.1.267). Catalysed by alpha-1,3-glucosyltransferase: G6M90_00g085810 (26246129).
Step 14: (Glc)1 (GlcNAc)2 (Man)9 (PP-Dol)1 => (Glc)2 (GlcNAc)2 (Man)9 (PP-Dol)1. Dolichyl D-glucosyl phosphate + G10598 <=> Dolichyl phosphate + G10599 (R06263, EC 2.4.1.265). Catalysed by alpha-1,3-glucosyltransferase: ALG8 (26242697).
Step 15: (Glc)2 (GlcNAc)2 (Man)9 (PP-Dol)1 => (Glc)3 (GlcNAc)2 (Man)9 (PP-Dol)1. Dolichyl D-glucosyl phosphate + G10599 <=> Dolichyl phosphate + G00008 (R06264, EC 2.4.1.256). Catalysed by alpha-1,2-glucosyltransferase: alg-10 (26238072).

Reaction sequence 2
Step 1: (Glc)3 (GlcNAc)2 (Man)9 (Asn)1 => (Glc)2 (GlcNAc)2 (Man)9 (Asn)1. H2O + G00009 <=> beta-D-Glucose + G00171 (R05979, EC 3.2.1.106). Catalysed by mannosyl-oligosaccharide glucosidase: G6M90_00g063010 (26244530).
Step 2: (Glc)2 (GlcNAc)2 (Man)9 (Asn)1 => (Glc)1 (GlcNAc)2 (Man)9 (Asn)1. H2O + G00171 <=> D-Glucose + G00010 (R05980, EC 3.2.1.207). Catalysed by mannosyl-oligosaccharide alpha-1,3-glucosidase: gls2 (26237926).
Step 3: (Glc)1 (GlcNAc)2 (Man)9 (Asn)1 => (GlcNAc)2 (Man)9 (Asn)1. H2O + G00010 <=> D-Glucose + G00011 (R05981, EC 3.2.1.207). Catalysed by mannosyl-oligosaccharide alpha-1,3-glucosidase: gls2.
Step 4: (GlcNAc)2 (Man)9 (Asn)1 => (GlcNAc)2 (Man)8 (Asn)1. H2O + G00011 <=> D-Mannose + G10694 (R06722, EC 3.2.1.209). Catalysed by endoplasmic reticulum Man9GlcNAc2 1,2-alpha-mannosidase: MNS1 (26240709).
Step 5: (GlcNAc)2 (Man)8 (Asn)1 => (GlcNAc)2 (Man)5 (Asn)1. G10694 + 3 H2O <=> G00012 + 3 D-Mannose (R12479, EC 3.2.1.113). Catalysed by mannosyl-oligosaccharide alpha-1,2-mannosidase: G6M90_00g010940 (26238871), MA1A1 (26238939), G6M90_00g036450 (26239600), Man1b1 (26240257), G6M90_00g082650 (26243668), MAN12 (26244994).

Further reactions
(GlcNAc)4 (Man)3 (Asn)1 => (GlcNAc)5 (Man)3 (Asn)1. UDP-N-acetyl-D-glucosamine + G00015 <=> UDP + G00019 (R05986, EC 2.4.1.144). Catalysed by beta-1,4-mannosyl-glycoprotein beta-1,4-N-acetylglucosaminyltransferase: G6M90_00g081230 (26243539), G6M90_00g070740 (26247851).
(Glc)3 (GlcNAc)2 (Man)9 (PP-Dol)1 + Protein asparagine => Dolichyl diphosphate + (Glc)3 (GlcNAc)2 (Man)9 (Asn)1. Protein asparagine + G00008 <=> Dolichyl diphosphate + G00009 (R05976, EC 2.4.99.18). Catalysed by dolichyl-diphosphooligosaccharide---protein glycosyltransferase: stt3 (26240542); dolichyl-diphosphooligosaccharide---protein glycosyltransferase subunit 1 (ribophorin I): ribo-1 (26240606); dolichyl-diphosphooligosaccharide---protein glycosyltransferase subunit 2 (ribophorin II): Rpn2 (26245933); dolichyl-diphosphooligosaccharide---protein glycosyltransferase subunit DAD1/OST2: Dad1 (26240418); dolichyl-diphosphooligosaccharide---protein glycosyltransferase subunit 3/6: magt1 (26246520); dolichyl-diphosphooligosaccharide---protein glycosyltransferase subunit DDOST/WBP1: wbp1 (26244246).
GDP-mannose + Dolichyl phosphate => Dolichyl phosphate D-mannose. GDP-mannose + Dolichyl phosphate <=> GDP + Dolichyl phosphate D-mannose (R01009, EC 2.4.1.83). Catalysed by dolichol-phosphate mannosyltransferase: Dpm1 (26247208); dolichol phosphate-mannose biosynthesis regulatory protein: dpm2-1 (26238415); dolichol-phosphate mannosyltransferase subunit 3: G6M90_00g040150 (90967663).
Dolichyl diphosphate => Dolichyl phosphate. Dolichyl diphosphate + H2O <=> Dolichyl phosphate + Orthophosphate (R01004, EC 3.6.1.43). Catalysed by dolichyldiphosphatase: G6M90_00g097060 (26241056).
Polyprenol => Dolichol. Dolichol + NADP+ <=> Polyprenol + NADPH + H+ (R12299, EC 1.3.1.94). Catalysed by 3-oxo-5-alpha-steroid 4-dehydrogenase 3 / polyprenol reductase: SRD5A3 (26238444).
ditrans,polycis-Polyprenal => Dolichal. Dolichal + NADP+ <=> ditrans,polycis-Polyprenal + NADPH + H+ (R13444, EC 1.3.1.94). Catalysed by 3-oxo-5-alpha-steroid 4-dehydrogenase 3 / polyprenol reductase: SRD5A3.

Interactions and regulation (reference wiring, genes placed by orthology)
MNS1 is linked to G6M90_00g010940 group (G6M90_00g010940, MA1A1, G6M90_00g036450, Man1b1, G6M90_00g082650, MAN12) (relation type not given).

The pathway described above: N-Glycan biosynthesis - Metarhizium brunneum
KEGG pathway mbrn00510
Class: Metabolism > Glycan biosynthesis and metabolism

Modules complete in this genome
N-glycan precursor biosynthesis (M00055)
N-glycosylation by oligosaccharyltransferase (M00072)
N-glycan precursor trimming (M00073)
